Carbon fixation in photosynthetic organisms - Paracoccidioides brasiliensis
KEGG pathway pbn00710
Organism: Paracoccidioides brasiliensis (Eukaryotes > Fungi > Ascomycetes > Eurotiomycetes)
Projected from a reference pathway through KEGG orthologs, so not all of it need apply to this organism.
Class: Metabolism > Energy metabolism

[Reductive pentose phosphate cycle (Calvin cycle) (module M00165, partly present)]
Step 1: CO2 + D-Ribulose 1,5-bisphosphate => 3-Phospho-D-glycerate. Reaction R00024. No gene is listed for this step.
Step 2: 3-Phospho-D-glycerate => 3-Phospho-D-glyceroyl phosphate. ATP + 3-Phospho-D-glycerate <=> ADP + 3-Phospho-D-glyceroyl phosphate (R01512, EC 2.7.2.3). Catalysed by phosphoglycerate kinase: PADG_01896.
Step 3: 3-Phospho-D-glyceroyl phosphate => D-Glyceraldehyde 3-phosphate. D-Glyceraldehyde 3-phosphate + Orthophosphate + NAD+ <=> 3-Phospho-D-glyceroyl phosphate + NADH + H+ (R01061, EC 1.2.1.12). Catalysed by glyceraldehyde 3-phosphate dehydrogenase (phosphorylating): PADG_02411.
Step 4: D-Glyceraldehyde 3-phosphate <=> Glycerone phosphate (R01015, EC 5.3.1.1). Catalysed by triosephosphate isomerase (TIM): PADG_01361, PADG_06906.
Step 5: D-Glyceraldehyde 3-phosphate + Glycerone phosphate => D-Fructose 1,6-bisphosphate. D-Fructose 1,6-bisphosphate <=> Glycerone phosphate + D-Glyceraldehyde 3-phosphate (R01068, EC 4.1.2.13). Catalysed by fructose-bisphosphate aldolase, class II: PADG_08012, PADG_00668.
Step 6: D-Fructose 1,6-bisphosphate => D-Fructose 6-phosphate. D-Fructose 1,6-bisphosphate + H2O <=> D-Fructose 6-phosphate + Orthophosphate (R00762, EC 3.1.3.11). Catalysed by fructose-1,6-bisphosphatase I: PADG_01706.
Step 7: D-Fructose 6-phosphate + D-Glyceraldehyde 3-phosphate <=> D-Erythrose 4-phosphate + D-Xylulose 5-phosphate (R01067, EC 2.2.1.1). Catalysed by transketolase: PADG_04604.
Step 8: D-Erythrose 4-phosphate + Glycerone phosphate => Sedoheptulose 1,7-bisphosphate. Sedoheptulose 1,7-bisphosphate <=> Glycerone phosphate + D-Erythrose 4-phosphate (R01829, EC 4.1.2.13). Catalysed by fructose-bisphosphate aldolase, class II: PADG_08012, PADG_00668.
Step 9: From the product of step 7: D-Erythrose 4-phosphate + D-Fructose 6-phosphate => Sedoheptulose 7-phosphate + D-Glyceraldehyde 3-phosphate. Sedoheptulose 7-phosphate + D-Glyceraldehyde 3-phosphate <=> D-Erythrose 4-phosphate + D-Fructose 6-phosphate (R08575, EC 2.2.1.2). Catalysed by transaldolase: PADG_07420.
Step 10: From the product of step 8: Sedoheptulose 1,7-bisphosphate => Sedoheptulose 7-phosphate. Reaction R01845. No gene is listed for this step.
Step 11: Sedoheptulose 7-phosphate + D-Glyceraldehyde 3-phosphate <=> D-Ribose 5-phosphate + D-Xylulose 5-phosphate (R01641, EC 2.2.1.1). Catalysed by transketolase: PADG_04604.
Step 12: D-Ribose 5-phosphate <=> D-Ribulose 5-phosphate (R01056, EC 5.3.1.6). Catalysed by ribose 5-phosphate isomerase A: PADG_04989; ribose 5-phosphate isomerase B: PADG_01360.
Step 13: From the product of step 11: D-Xylulose 5-phosphate => D-Ribulose 5-phosphate. D-Ribulose 5-phosphate <=> D-Xylulose 5-phosphate (R01529, EC 5.1.3.1). Catalysed by ribulose-phosphate 3-epimerase: PADG_00141.
Step 14: D-Ribulose 5-phosphate => D-Ribulose 1,5-bisphosphate. Reaction R01523. No gene is listed for this step.

[C4-dicarboxylic acid cycle, phosphoenolpyruvate carboxykinase type (module M00170, partly present)]
Step 1: Phosphoenolpyruvate => Oxaloacetate. Reaction R00345. No gene is listed for this step.
Step 2: Oxaloacetate <=> L-Aspartate. L-Aspartate + 2-Oxoglutarate <=> Oxaloacetate + L-Glutamate (R00355, EC 2.6.1.1). Catalysed by aspartate aminotransferase, cytoplasmic: PADG_01404, PADG_03686; aspartate aminotransferase, mitochondrial: PADG_01621.
Step 3: L-Aspartate <=> Oxaloacetate. Reaction R00355 (PADG_01404, PADG_03686, PADG_01621), as in step 2 of module M00170.
Step 4: Oxaloacetate => Phosphoenolpyruvate. ATP + Oxaloacetate <=> ADP + Phosphoenolpyruvate + CO2 (R00341, EC 4.1.1.49). Catalysed by phosphoenolpyruvate carboxykinase (ATP): PADG_08503.

[Further reactions]
- Oxaloacetate => (S)-Malate. (S)-Malate + NAD+ <=> Oxaloacetate + NADH + H+ (R00342, EC 1.1.1.37). Catalysed by malate dehydrogenase: PADG_08054, PADG_07210.
- Pyruvate <=> L-Alanine. L-Alanine + 2-Oxoglutarate <=> Pyruvate + L-Glutamate (R00258, EC 2.6.1.2). Catalysed by alanine transaminase: PADG_08508.
- (S)-Malate <=> Pyruvate + CO2. (S)-Malate + NADP+ <=> Pyruvate + CO2 + NADPH + H+ (R00216, EC 1.1.1.40). Catalysed by malate dehydrogenase (oxaloacetate-decarboxylating)(NADP+): PADG_05233.
